Fatty acid biosynthesis - Bacteroides eggerthii
KEGG pathway beg00061
Organism: Bacteroides eggerthii (Prokaryotes > Bacteria > Bacteroidota > Bacteroides)
Projected from a reference pathway through KEGG orthologs, so not all of it need apply to this organism.
Class: Metabolism > Lipid metabolism

[Fatty acid biosynthesis, elongation (module M00083, complete in this genome)]
1. Acetyl-[acyl-carrier protein] + Malonyl-[acyl-carrier protein] => Acetoacetyl-[acp]. Acetyl-[acyl-carrier protein] + Malonyl-[acyl-carrier protein] <=> Acetoacetyl-[acp] + CO2 + Acyl-carrier protein (R04355, EC 2.3.1.179). Catalysed by 3-oxoacyl-[acyl-carrier-protein] synthase II: fabF (INE88_01685).
2. Acetoacetyl-[acp] <=> (3R)-3-Hydroxybutanoyl-[acyl-carrier protein]. (3R)-3-Hydroxybutanoyl-[acyl-carrier protein] + NADP+ <=> Acetoacetyl-[acp] + NADPH + H+ (R04533, EC 1.1.1.100). Catalysed by 3-oxoacyl-[acyl-carrier protein] reductase: INE88_01836, fabG (INE88_02176).
3. (3R)-3-Hydroxybutanoyl-[acyl-carrier protein] <=> But-2-enoyl-[acyl-carrier protein]. (3R)-3-Hydroxybutanoyl-[acyl-carrier protein] <=> But-2-enoyl-[acyl-carrier protein] + H2O (R04428, EC 4.2.1.59). Catalysed by UDP-3-O-[3-hydroxymyristoyl] N-acetylglucosamine deacetylase / 3-hydroxyacyl-[acyl-carrier-protein] dehydratase: INE88_02748.
4. But-2-enoyl-[acyl-carrier protein] <=> Butyryl-[acp]. Butyryl-[acp] + NAD+ <=> But-2-enoyl-[acyl-carrier protein] + NADH + H+ (R04429, EC 1.3.1.9). Catalysed by enoyl-[acyl-carrier protein] reductase I: fabI (INE88_02604); enoyl-[acyl-carrier protein] reductase II: INE88_03276. Alternatively: Butyryl-[acp] + NADP+ <=> But-2-enoyl-[acyl-carrier protein] + NADPH + H+ (R04430, EC 1.3.1.10). Catalysed by enoyl-[acyl-carrier protein] reductase I: fabI.
5. Butyryl-[acp] + Malonyl-[acyl-carrier protein] => 3-Oxohexanoyl-[acp]. Butyryl-[acp] + Malonyl-[acyl-carrier protein] <=> 3-Oxohexanoyl-[acp] + CO2 + Acyl-carrier protein (R04952, EC 2.3.1.179). Catalysed by 3-oxoacyl-[acyl-carrier-protein] synthase II: fabF.
6. 3-Oxohexanoyl-[acp] <=> (3R)-3-Hydroxyhexanoyl-[acyl-carrier protein]. (3R)-3-Hydroxyhexanoyl-[acyl-carrier protein] + NADP+ <=> 3-Oxohexanoyl-[acp] + NADPH + H+ (R04953, EC 1.1.1.100). Catalysed by 3-oxoacyl-[acyl-carrier protein] reductase: INE88_01836, fabG.
7. (3R)-3-Hydroxyhexanoyl-[acyl-carrier protein] <=> trans-Hex-2-enoyl-[acp]. (3R)-3-Hydroxyhexanoyl-[acyl-carrier protein] <=> trans-Hex-2-enoyl-[acp] + H2O (R04954, EC 4.2.1.59). Catalysed by UDP-3-O-[3-hydroxymyristoyl] N-acetylglucosamine deacetylase / 3-hydroxyacyl-[acyl-carrier-protein] dehydratase: INE88_02748.
8. trans-Hex-2-enoyl-[acp] <=> Hexanoyl-[acp]. Hexanoyl-[acp] + NAD+ <=> trans-Hex-2-enoyl-[acp] + NADH + H+ (R04955, EC 1.3.1.9). Catalysed by enoyl-[acyl-carrier protein] reductase I: fabI; enoyl-[acyl-carrier protein] reductase II: INE88_03276. Alternatively: Hexanoyl-[acp] + NADP+ <=> trans-Hex-2-enoyl-[acp] + NADPH + H+ (R04956, EC 1.3.1.10). Catalysed by enoyl-[acyl-carrier protein] reductase I: fabI.
9. Hexanoyl-[acp] + Malonyl-[acyl-carrier protein] => 3-Oxooctanoyl-[acp]. Hexanoyl-[acp] + Malonyl-[acyl-carrier protein] <=> 3-Oxooctanoyl-[acp] + CO2 + Acyl-carrier protein (R04957, EC 2.3.1.179). Catalysed by 3-oxoacyl-[acyl-carrier-protein] synthase II: fabF.
10. 3-Oxooctanoyl-[acp] <=> (3R)-3-Hydroxyoctanoyl-[acyl-carrier protein]. (3R)-3-Hydroxyoctanoyl-[acyl-carrier protein] + NADP+ <=> 3-Oxooctanoyl-[acp] + NADPH + H+ (R04536, EC 1.1.1.100). Catalysed by 3-oxoacyl-[acyl-carrier protein] reductase: INE88_01836, fabG.
11. (3R)-3-Hydroxyoctanoyl-[acyl-carrier protein] <=> trans-Oct-2-enoyl-[acp]. (3R)-3-Hydroxyoctanoyl-[acyl-carrier protein] <=> trans-Oct-2-enoyl-[acp] + H2O (R04537, EC 4.2.1.59). Catalysed by UDP-3-O-[3-hydroxymyristoyl] N-acetylglucosamine deacetylase / 3-hydroxyacyl-[acyl-carrier-protein] dehydratase: INE88_02748.
12. trans-Oct-2-enoyl-[acp] <=> Octanoyl-[acp]. Octanoyl-[acp] + NAD+ <=> trans-Oct-2-enoyl-[acp] + NADH + H+ (R04958, EC 1.3.1.9). Catalysed by enoyl-[acyl-carrier protein] reductase I: fabI; enoyl-[acyl-carrier protein] reductase II: INE88_03276. Alternatively: Octanoyl-[acp] + NADP+ <=> trans-Oct-2-enoyl-[acp] + NADPH + H+ (R04959, EC 1.3.1.10). Catalysed by enoyl-[acyl-carrier protein] reductase I: fabI.
13. Octanoyl-[acp] + Malonyl-[acyl-carrier protein] => 3-Oxodecanoyl-[acp]. Octanoyl-[acp] + Malonyl-[acyl-carrier protein] <=> 3-Oxodecanoyl-[acp] + CO2 + Acyl-carrier protein (R04960, EC 2.3.1.179). Catalysed by 3-oxoacyl-[acyl-carrier-protein] synthase II: fabF.
14. 3-Oxodecanoyl-[acp] <=> (3R)-3-Hydroxydecanoyl-[acyl-carrier protein]. (3R)-3-Hydroxydecanoyl-[acyl-carrier protein] + NADP+ <=> 3-Oxodecanoyl-[acp] + NADPH (R04534, EC 1.1.1.100). Catalysed by 3-oxoacyl-[acyl-carrier protein] reductase: INE88_01836, fabG.
15. (3R)-3-Hydroxydecanoyl-[acyl-carrier protein] <=> trans-Dec-2-enoyl-[acp]. (3R)-3-Hydroxydecanoyl-[acyl-carrier protein] <=> trans-Dec-2-enoyl-[acp] + H2O (R04535, EC 4.2.1.59). Catalysed by UDP-3-O-[3-hydroxymyristoyl] N-acetylglucosamine deacetylase / 3-hydroxyacyl-[acyl-carrier-protein] dehydratase: INE88_02748.
16. trans-Dec-2-enoyl-[acp] <=> Decanoyl-[acp]. Decanoyl-[acp] + NAD+ <=> trans-Dec-2-enoyl-[acp] + NADH + H+ (R04961, EC 1.3.1.9). Catalysed by enoyl-[acyl-carrier protein] reductase I: fabI; enoyl-[acyl-carrier protein] reductase II: INE88_03276. Alternatively: Decanoyl-[acp] + NADP+ <=> trans-Dec-2-enoyl-[acp] + NADPH + H+ (R04962, EC 1.3.1.10). Catalysed by enoyl-[acyl-carrier protein] reductase I: fabI.
17. Decanoyl-[acp] + Malonyl-[acyl-carrier protein] => 3-Oxododecanoyl-[acp]. Decanoyl-[acp] + Malonyl-[acyl-carrier protein] <=> 3-Oxododecanoyl-[acp] + CO2 + Acyl-carrier protein (R04963, EC 2.3.1.179). Catalysed by 3-oxoacyl-[acyl-carrier-protein] synthase II: fabF.
18. 3-Oxododecanoyl-[acp] <=> (3R)-3-Hydroxydodecanoyl-[acyl-carrier protein]. (3R)-3-Hydroxydodecanoyl-[acyl-carrier protein] + NADP+ <=> 3-Oxododecanoyl-[acp] + NADPH + H+ (R04964, EC 1.1.1.100). Catalysed by 3-oxoacyl-[acyl-carrier protein] reductase: INE88_01836, fabG.
19. (3R)-3-Hydroxydodecanoyl-[acyl-carrier protein] <=> trans-Dodec-2-enoyl-[acp]. (3R)-3-Hydroxydodecanoyl-[acyl-carrier protein] <=> trans-Dodec-2-enoyl-[acp] + H2O (R04965, EC 4.2.1.59). Catalysed by UDP-3-O-[3-hydroxymyristoyl] N-acetylglucosamine deacetylase / 3-hydroxyacyl-[acyl-carrier-protein] dehydratase: INE88_02748.
20. trans-Dodec-2-enoyl-[acp] <=> Dodecanoyl-[acyl-carrier protein]. Dodecanoyl-[acyl-carrier protein] + NAD+ <=> trans-Dodec-2-enoyl-[acp] + NADH + H+ (R04724, EC 1.3.1.9). Catalysed by enoyl-[acyl-carrier protein] reductase I: fabI; enoyl-[acyl-carrier protein] reductase II: INE88_03276. Alternatively: Dodecanoyl-[acyl-carrier protein] + NADP+ <=> trans-Dodec-2-enoyl-[acp] + NADPH + H+ (R04725, EC 1.3.1.10). Catalysed by enoyl-[acyl-carrier protein] reductase I: fabI.
21. Dodecanoyl-[acyl-carrier protein] + Malonyl-[acyl-carrier protein] => 3-Oxotetradecanoyl-[acp]. Dodecanoyl-[acyl-carrier protein] + Malonyl-[acyl-carrier protein] <=> 3-Oxotetradecanoyl-[acp] + CO2 + Acyl-carrier protein (R04726, EC 2.3.1.179). Catalysed by 3-oxoacyl-[acyl-carrier-protein] synthase II: fabF.
22. 3-Oxotetradecanoyl-[acp] <=> (3R)-3-Hydroxytetradecanoyl-[acyl-carrier protein]. (3R)-3-Hydroxytetradecanoyl-[acyl-carrier protein] + NADP+ <=> 3-Oxotetradecanoyl-[acp] + NADPH + H+ (R04566, EC 1.1.1.100). Catalysed by 3-oxoacyl-[acyl-carrier protein] reductase: INE88_01836, fabG.
23. (3R)-3-Hydroxytetradecanoyl-[acyl-carrier protein] <=> trans-Tetradec-2-enoyl-[acp]. (3R)-3-Hydroxytetradecanoyl-[acyl-carrier protein] <=> trans-Tetradec-2-enoyl-[acp] + H2O (R04568, EC 4.2.1.59). Catalysed by UDP-3-O-[3-hydroxymyristoyl] N-acetylglucosamine deacetylase / 3-hydroxyacyl-[acyl-carrier-protein] dehydratase: INE88_02748.
24. trans-Tetradec-2-enoyl-[acp] <=> Tetradecanoyl-[acp]. Tetradecanoyl-[acp] + NAD+ <=> trans-Tetradec-2-enoyl-[acp] + NADH + H+ (R04966, EC 1.3.1.9). Catalysed by enoyl-[acyl-carrier protein] reductase I: fabI; enoyl-[acyl-carrier protein] reductase II: INE88_03276. Alternatively: Tetradecanoyl-[acp] + NADP+ <=> trans-Tetradec-2-enoyl-[acp] + NADPH + H+ (R04967, EC 1.3.1.10). Catalysed by enoyl-[acyl-carrier protein] reductase I: fabI.
25. Tetradecanoyl-[acp] + Malonyl-[acyl-carrier protein] => 3-Oxohexadecanoyl-[acp]. Tetradecanoyl-[acp] + Malonyl-[acyl-carrier protein] <=> 3-Oxohexadecanoyl-[acp] + CO2 + Acyl-carrier protein (R04968, EC 2.3.1.179). Catalysed by 3-oxoacyl-[acyl-carrier-protein] synthase II: fabF.
26. 3-Oxohexadecanoyl-[acp] <=> (3R)-3-Hydroxypalmitoyl-[acyl-carrier protein]. (3R)-3-Hydroxypalmitoyl-[acyl-carrier protein] + NADP+ <=> 3-Oxohexadecanoyl-[acp] + NADPH + H+ (R04543, EC 1.1.1.100). Catalysed by 3-oxoacyl-[acyl-carrier protein] reductase: INE88_01836, fabG.
27. (3R)-3-Hydroxypalmitoyl-[acyl-carrier protein] <=> trans-Hexadec-2-enoyl-[acp]. (3R)-3-Hydroxypalmitoyl-[acyl-carrier protein] <=> trans-Hexadec-2-enoyl-[acp] + H2O (R04544, EC 4.2.1.59). Catalysed by UDP-3-O-[3-hydroxymyristoyl] N-acetylglucosamine deacetylase / 3-hydroxyacyl-[acyl-carrier-protein] dehydratase: INE88_02748.
28. trans-Hexadec-2-enoyl-[acp] <=> Hexadecanoyl-[acp]. Hexadecanoyl-[acp] + NAD+ <=> trans-Hexadec-2-enoyl-[acp] + NADH + H+ (R04969, EC 1.3.1.9). Catalysed by enoyl-[acyl-carrier protein] reductase I: fabI; enoyl-[acyl-carrier protein] reductase II: INE88_03276. Alternatively: Hexadecanoyl-[acp] + NADP+ <=> trans-Hexadec-2-enoyl-[acp] + NADPH + H+ (R04970, EC 1.3.1.10). Catalysed by enoyl-[acyl-carrier protein] reductase I: fabI.

[Fatty acid biosynthesis, initiation (module M00082, partly present)]
1. Acetyl-CoA <=> Malonyl-CoA. ATP + Acetyl-CoA + HCO3- <=> ADP + Orthophosphate + Malonyl-CoA (R00742, EC 6.4.1.2). Catalysed by acetyl-CoA carboxylase, biotin carboxylase subunit: INE88_00270.
2. Malonyl-CoA => Malonyl-[acyl-carrier protein]. Malonyl-CoA + Acyl-carrier protein <=> CoA + Malonyl-[acyl-carrier protein] (R01626, EC 2.3.1.39). Catalysed by [acyl-carrier-protein] S-malonyltransferase: fabD (INE88_03714).
3. From the substrate of step 1: Acetyl-CoA => Acetyl-[acyl-carrier protein]. Reaction R01624. No gene is listed for this step.
4. Acetyl-[acyl-carrier protein] + Malonyl-[acyl-carrier protein] => Acetoacetyl-[acp]. Reaction R04355 (fabF), as in step 1 of module M00083.
  Alternative to steps 3-4: Acetyl-CoA + Malonyl-[acyl-carrier protein] => Acetoacetyl-[acp]. Acetyl-CoA + Malonyl-[acyl-carrier protein] <=> Acetoacetyl-[acp] + CoA + CO2 (R10707, EC 2.3.1.180). Catalysed by 3-oxoacyl-[acyl-carrier-protein] synthase III: fabH_1 (INE88_00846), fabH_2 (INE88_01300).

[Further reactions]
  Hexadecanoic acid => Palmitoyl-CoA. ATP + Hexadecanoic acid + CoA <=> AMP + Palmitoyl-CoA + Diphosphate (R01280, EC 6.2.1.3). Catalysed by long-chain-fatty-acid---CoA ligase: INE88_01152, INE88_01591, lcfB (INE88_03401), fadD3_2 (INE88_03984).
  Acyl-[acyl-carrier protein] + Malonyl-[acyl-carrier protein] => 3-Oxoacyl-[acyl-carrier protein]. Acyl-[acyl-carrier protein] + Malonyl-[acyl-carrier protein] <=> 3-Oxoacyl-[acyl-carrier protein] + CO2 + Acyl-carrier protein (R02768, EC 2.3.1.179). Catalysed by 3-oxoacyl-[acyl-carrier-protein] synthase II: fabF.
  3-Oxoacyl-[acyl-carrier protein] <=> (3R)-3-Hydroxyacyl-[acyl-carrier protein]. (3R)-3-Hydroxyacyl-[acyl-carrier protein] + NADP+ <=> 3-Oxoacyl-[acyl-carrier protein] + NADPH + H+ (R02767, EC 1.1.1.100). Catalysed by 3-oxoacyl-[acyl-carrier protein] reductase: INE88_01836, fabG.
  (3R)-3-Hydroxyacyl-[acyl-carrier protein] <=> trans-2,3-Dehydroacyl-[acyl-carrier protein]. (3R)-3-Hydroxyacyl-[acyl-carrier protein] <=> trans-2,3-Dehydroacyl-[acyl-carrier protein] + H2O (R10208, EC 4.2.1.59). Catalysed by UDP-3-O-[3-hydroxymyristoyl] N-acetylglucosamine deacetylase / 3-hydroxyacyl-[acyl-carrier-protein] dehydratase: INE88_02748.
  trans-2,3-Dehydroacyl-[acyl-carrier protein] <=> Acyl-[acyl-carrier protein]. Acyl-[acyl-carrier protein] + NAD+ <=> trans-2,3-Dehydroacyl-[acyl-carrier protein] + NADH + H+ (R01403, EC 1.3.1.9). Catalysed by enoyl-[acyl-carrier protein] reductase I: fabI; enoyl-[acyl-carrier protein] reductase II: INE88_03276.
  trans-2,3-Dehydroacyl-[acyl-carrier protein] <=> Acyl-[acyl-carrier protein]. Acyl-[acyl-carrier protein] + NADP+ <=> trans-2,3-Dehydroacyl-[acyl-carrier protein] + NADPH + H+ (R01404, EC 1.3.1.10). Catalysed by enoyl-[acyl-carrier protein] reductase I: fabI.
  Hexadecanoyl-[acp] + Malonyl-[acyl-carrier protein] => 3-Oxostearoyl-[acp]. Hexadecanoyl-[acp] + Malonyl-[acyl-carrier protein] <=> 3-Oxostearoyl-[acp] + Acyl-carrier protein + CO2 (R07762, EC 2.3.1.179). Catalysed by 3-oxoacyl-[acyl-carrier-protein] synthase II: fabF.
  3-Oxostearoyl-[acp] <=> (3R)-3-Hydroxyoctadecanoyl-[acyl-carrier protein]. 3-Oxostearoyl-[acp] + NADPH + H+ <=> (3R)-3-Hydroxyoctadecanoyl-[acyl-carrier protein] + NADP+ (R07763, EC 1.1.1.100). Catalysed by 3-oxoacyl-[acyl-carrier protein] reductase: INE88_01836, fabG.
  (2E)-Octadecenoyl-[acp] <=> Octadecanoyl-[acyl-carrier protein]. (2E)-Octadecenoyl-[acp] + NADH + H+ <=> Octadecanoyl-[acyl-carrier protein] + NAD+ (R07765, EC 1.3.1.9). Catalysed by enoyl-[acyl-carrier protein] reductase I: fabI; enoyl-[acyl-carrier protein] reductase II: INE88_03276.
  Long-chain fatty acid => Long-chain acyl-CoA. ATP + Long-chain fatty acid + CoA <=> AMP + Diphosphate + Long-chain acyl-CoA (R00390, EC 6.2.1.3). Catalysed by long-chain-fatty-acid---CoA ligase: INE88_01152, INE88_01591, lcfB, fadD3_2.

[Other genes on the map]
  acpP (INE88_01684): Acyl carrier protein [K02078]

[Modules complete in this genome]
  beta-Oxidation, acyl-CoA synthesis (M00086)
  Fatty acid biosynthesis, elongation (M00083)
